KBase model GCF_000025685.1: Lipopolysaccharide Biosynthesis / Recycling
Organism: Haloferax volcanii DS2
10 reactions.
The model file names no subsystems; reactions are grouped by the subsystem or pathway that their identifiers have in BiGG, VMH, KEGG or MetaCyc, so a group may be only a fragment of its pathway.

1. LPS heptose kinase I (LPS core synthesis)
   ATP + heptosyl-heptosyl-kdo2-lipidA => ADP + 4 H+ + phospho-heptosyl-heptosyl-kdo2-lipidA  (cytosol)

2. heptosyltransferase III (LPS core synthesis)
   ADP-L-glycero-D-manno-heptose + phospho-heptosyl-heptosyl-kdo2-lipidA => ADP + heptosyl-phospho-heptosyl-heptosyl-kdo2-lipidA  (cytosol)

3. LPS heptose kinase II (LPS core synthesis)
   ATP + heptosyl-phospho-heptosyl-heptosyl-kdo2-lipidA => ADP + H+ + phospho-heptosyl-phospho-heptosyl-heptosyl-kdo2-lipidA  (cytosol)

4. 3-deoxy-D-manno-octulosonic acid transferase III (LPS core biosynthesis)
   CMP-KDO + phospho-heptosyl-phospho-heptosyl-heptosyl-kdo2-lipidA => CMP + H+ + kdo-phospho-heptosyl-phospho-heptosyl-heptosyl-kdo2-lipidA  (cytosol)

5. rhamnosyltransferase I (LPS core biosynthesis)
   4 H+ + dTDP-rhamnose + kdo-phospho-heptosyl-phospho-heptosyl-heptosyl-kdo2-lipidA => dTDP + inner core oligosaccharide lipid A  (cytosol)

6. glucosyltransferase I (LPS core synthesis)
   UDP-glucose + inner core oligosaccharide lipid A => UDP + 4 H+ + glucosyl-inner core oligosaccharide lipid A  (cytosol)

7. galactosyltransferase I (LPS core synthesis)
   UDP-glucose + glucosyl-inner core oligosaccharide lipid A => UDP + galactosyl-glucosyl-inner core oligosaccharide lipid A  (cytosol)

8. glucosyltransferase II (LPS core synthesis)
   UDP-glucose + galactosyl-glucosyl-inner core oligosaccharide lipid A => UDP + glucosyl-galactosyl-glucosyl-inner core oligosaccharide lipid A  (cytosol)

9. glucosyltransferase III (LPS core synthesis)
   UDP-glucose + glucosyl-galactosyl-glucosyl-inner core oligosaccharide lipid A => UDP + glucosyl-glucosyl-galactosyl-glucosyl-inner core oligosaccharide lipid A  (cytosol)

10. heptosyltransferase IV (LPS core synthesis)
   ADP-L-glycero-D-manno-heptose + glucosyl-glucosyl-galactosyl-glucosyl-inner core oligosaccharide lipid A => ADP + core oligosaccharide lipid A  (cytosol)